Organism: Hoylesella enoeca. Proteins placed by automatic annotation (unreviewed entries).

Sub-pathway: N(1)-(5-phospho-D-ribosyl)glycinamide from 5-phospho-alpha-D-ribose 1-diphosphate
Step 2 of 2: phosphoribosylamine--glycine ligase (EC 6.3.4.13). Genes: purD (AS203_02840, A0A0S2KIM6)
  5-phospho-beta-D-ribosylamine + glycine + ATP = N(1)-(5-phospho-beta-D-ribosyl)glycinamide + ADP + phosphate + H(+) [RHEA:17453]

Sub-pathway: N(2)-formyl-N(1)-(5-phospho-D-ribosyl)glycinamide from N(1)-(5-phospho-D-ribosyl)glycinamide (10-formyl THF route)
Step 1 of 1: phosphoribosylglycinamide formyltransferase 1 (EC 2.1.2.2). Genes: purN (AS203_03225, A0A0S2KIS9)
  N(1)-(5-phospho-beta-D-ribosyl)glycinamide + (6R)-10-formyltetrahydrofolate = N(2)-formyl-N(1)-(5-phospho-beta-D-ribosyl)glycinamide + (6S)-5,6,7,8-tetrahydrofolate + H(+) [RHEA:15053]

Sub-pathway: 5-amino-1-(5-phospho-D-ribosyl)imidazole from N(2)-formyl-N(1)-(5-phospho-D-ribosyl)glycinamide
Step 1 of 2: phosphoribosylformylglycinamidine synthase (EC 6.3.5.3). Genes: purL (AS203_10270, A0A0S2KMC6)
  N(2)-formyl-N(1)-(5-phospho-beta-D-ribosyl)glycinamide + L-glutamine + ATP + H2O = 2-formamido-N(1)-(5-O-phospho-beta-D-ribosyl)acetamidine + L-glutamate + ADP + phosphate + H(+) [RHEA:17129]
Step 2 of 2: phosphoribosylformylglycinamidine cyclo-ligase (EC 6.3.3.1). Genes: AS203_05235 (A0A0S2KNN1)
  2-formamido-N(1)-(5-O-phospho-beta-D-ribosyl)acetamidine + ATP = 5-amino-1-(5-phospho-beta-D-ribosyl)imidazole + ADP + phosphate + H(+) [RHEA:23032]

Sub-pathway: 5-amino-1-(5-phospho-D-ribosyl)imidazole-4-carboxylate from 5-amino-1-(5-phospho-D-ribosyl)imidazole (N5-CAIR route)
Step 2 of 2: 5-(carboxyamino)imidazole ribonucleotide mutase (EC 5.4.99.18). Genes: purE (AS203_11005, A0A0S2KNU7)
  5-carboxyamino-1-(5-phospho-D-ribosyl)imidazole + H(+) = 5-amino-1-(5-phospho-D-ribosyl)imidazole-4-carboxylate [RHEA:13193]

Sub-pathway: 5-amino-1-(5-phospho-D-ribosyl)imidazole-4-carboxamide from 5-amino-1-(5-phospho-D-ribosyl)imidazole-4-carboxylate
Step 1 of 2: phosphoribosylaminoimidazolesuccinocarboxamide synthase (EC 6.3.2.6). Genes: purC (AS203_05250, A0A0S2KP46)
  5-amino-1-(5-phospho-D-ribosyl)imidazole-4-carboxylate + L-aspartate + ATP = (2S)-2-[5-amino-1-(5-phospho-beta-D-ribosyl)imidazole-4-carboxamido]succinate + ADP + phosphate + 2 H(+) [RHEA:22628]
Step 2 of 2: adenylosuccinate lyase (EC 4.3.2.2). Genes: AS203_09965 (A0A0S2KM59)
  (2S)-2-[5-amino-1-(5-phospho-beta-D-ribosyl)imidazole-4-carboxamido]succinate = 5-amino-1-(5-phospho-beta-D-ribosyl)imidazole-4-carboxamide + fumarate [RHEA:23920]
  N(6)-(1,2-dicarboxyethyl)-AMP = fumarate + AMP [RHEA:16853]

Pathway: IMP biosynthesis via de novo pathway (purine metabolism) in Hoylesella enoeca.
